DTTP biosynthesis in Rhinocladiella mackenziei CBS 650.93

Class: Pyrimidine metabolism. Proteins placed by automatic annotation (unreviewed entries).

Member: thymidylate synthase (EC 2.1.1.45). Genes: Z518_08819 (A0A0D2IHU5)
  dUMP + (6R)-5,10-methylene-5,6,7,8-tetrahydrofolate = 7,8-dihydrofolate + dTMP [RHEA:12104]
